Acetyl-CoA biosynthesis in Blastochloris tepida

Class: Metabolic intermediate biosynthesis. Proteins placed by automatic annotation (unreviewed entries).

Sub-pathway: acetyl-CoA from acetate
Step 1 of 2: acetate kinase (EC 2.7.2.1). Genes: ackA_1 (BLTE_17250, A0A348G0F7), ackA_2 (BLTE_25690, A0A348G2V1)
  acetate + ATP = acetyl phosphate + ADP [RHEA:11352]
